Chromatin organisation > nucleosome remodeling > ISWI chromatin remodeling complexes
Punica granatum, MapMan bin assignment (PLAZA 5.0)

Identifier: 12.4.2
Parent bin: Chromatin organisation > nucleosome remodeling
Child terms with annotated genes: Chromatin organisation > nucleosome remodeling > ISWI chromatin remodeling complexes > shared ATPase component (CHR11/CHR17) (1); Chromatin organisation > nucleosome remodeling > ISWI chromatin remodeling complexes > ISWI-CDM complex (3); Chromatin organisation > nucleosome remodeling > ISWI chromatin remodeling complexes > ISWI-CRA complex (6); Chromatin organisation > nucleosome remodeling > ISWI chromatin remodeling complexes > ISWI-CDD complex (4)

Chromatin organisation > nucleosome remodeling > ISWI chromatin remodeling complexes > shared ATPase component (CHR11/CHR17) (1):
- PGR004G0053

Chromatin organisation > nucleosome remodeling > ISWI chromatin remodeling complexes > ISWI-CDM complex (3):
- PGR119G0461
- PGR119G2014
- PGR142G0176

Chromatin organisation > nucleosome remodeling > ISWI chromatin remodeling complexes > ISWI-CRA complex (6):
PGR004G2384, PGR044G2014, PGR044G2279, PGR044G2612, PGR142G1802, PGR142G3683

Chromatin organisation > nucleosome remodeling > ISWI chromatin remodeling complexes > ISWI-CDD complex (4):
- PGR004G2471
- PGR031G1166
- PGR083G1085
- PGR142G2743
